Organism: Tessaracoccus defluvii. Proteins placed by automatic annotation (unreviewed entries).

Sub-pathway: isocitrate from oxaloacetate
Step 1 of 2: citrate synthase (unknown stereospecificity) (EC 2.3.3.16); citrate (Si)-synthase (EC 2.3.3.1). Genes: H9L22_06485 (A0A7H0H8V3)
  oxaloacetate + acetyl-CoA + H2O = citrate + CoA + H(+) [RHEA:16845]
Step 2 of 2: aconitate hydratase (EC 4.2.1.3); 2-methylisocitrate dehydratase (EC 4.2.1.99). Genes: acnA (H9L22_05825, A0A7H0H8J7)
  citrate = D-threo-isocitrate [RHEA:10336]
  (2S,3R)-3-hydroxybutane-1,2,3-tricarboxylate = 2-methyl-cis-aconitate + H2O [RHEA:17941]

Sub-pathway: succinyl-CoA from 2-oxoglutarate (dehydrogenase route)
Step 1 of 1: dihydrolipoyllysine-residue succinyltransferase (EC 2.3.1.61); oxoglutarate dehydrogenase (succinyl-transferring) (EC 1.2.4.2). Genes: H9L22_04510 (A0A7H0H7Z4)
  N(6)-[(R)-dihydrolipoyl]-L-lysyl-[protein] + succinyl-CoA = N(6)-[(R)-S(8)-succinyldihydrolipoyl]-L-lysyl-[protein] + CoA [RHEA:15213]
  N(6)-[(R)-lipoyl]-L-lysyl-[protein] + 2-oxoglutarate + H(+) = N(6)-[(R)-S(8)-succinyldihydrolipoyl]-L-lysyl-[protein] + CO2 [RHEA:12188]

Sub-pathway: succinate from succinyl-CoA (ligase route)
Step 1 of 1: succinate--CoA ligase (ADP-forming) (EC 6.2.1.5); succinate--CoA ligase (GDP-forming) (EC 6.2.1.4). Genes: sucD (H9L22_08875, A0A7H0H9V5), sucC (H9L22_08880, A0A7H0H9V6)
  succinate + ATP + CoA = succinyl-CoA + ADP + phosphate [RHEA:17661]
  GTP + succinate + CoA = succinyl-CoA + GDP + phosphate [RHEA:22120]

Pathway: tricarboxylic acid cycle (carbohydrate metabolism) in Tessaracoccus defluvii.
